Organism: Triticum urartu

Inferred computationally, by protein orthology, from the curated rice pathway; names of forms and residue numbers follow that pathway's proteins.

Steps, following the curated links (steps without a link are placed after those that make their inputs):

1. dihydroneopterin aldolase
Equation: dihydroneopterin => glycolaldehyde + 6-hydroxymethyl-dihydropterin
Compartment: cytosol
Enzyme or catalyst: LOC125544487, dihydroneopterin aldolase activity (EC 4.1.2.25)
Where:
  dihydroneopterin = 7,8-dihydroneopterin
Leads to: step 2

2. 2-amino-4-hydroxy-6-hydroxymethyldihydropteridine pyrophosphokinase
Equation: 6-hydroxymethyl-dihydropterin + ATP => 2-amino-4-hydroxy-6-hydroxymethyl-7,8-dihydropteridine diphosphate + AMP
Compartment: cytosol
Enzyme or catalyst: LOC125536221, 2-amino-4-hydroxy-6-hydroxymethyldihydropteridine diphosphokinase activity (EC 2.7.6.3)
Where:
  2-amino-4-hydroxy-6-hydroxymethyl-7,8-dihydropteridine diphosphate = (2-amino-4-hydroxy-7,8-dihydropteridin-6-yl)methyl trihydrogen diphosphate
Leads to: step 3

3. Dihydropteroate synthase
Equation: ABENZ + 2-amino-4-hydroxy-6-hydroxymethyl-7,8-dihydropteridine diphosphate => 7,8-dihydropteroate + PPi
Compartment: cytosol
Enzyme or catalyst: dihydropteroate synthase, dihydropteroate synthase activity (EC 2.5.1.15)
Where:
  ABENZ = 4-aminobenzoic acid
  7,8-dihydropteroate = 7,8-dihydropteroic acid
  dihydropteroate synthase = any of LOC125536221, LOC125508958

4. dihydrofolate reductase
Equation: DHF + NADPH + H+ => NADP+ + THF
Compartment: cytosol
Enzyme or catalyst: LOC125540101, dihydrofolate reductase activity (EC 1.5.1.3)
Where:
  DHF = dihydrofolate(2-)
  THF = (6S)-5,6,7,8-tetrahydrofolate(2-)
Leads on, in another pathway, to: folylpolyglutamate synthetase; tetrahydrofolate synthase; Glycine hydroxymethyltransferase; Glycine hydroxymethyltransferase II

5. phosphoribosylglycinamide formyltransferase
Equation: 10-formyl-THF + PRGA => N-Formyl-GAR + THF
Compartment: cytosol
Enzyme or catalyst: Homologues of formyl transferase (LOC_OS05G18790.1), phosphoribosylglycinamide formyltransferase activity (EC 2.1.2.2)
Where:
  10-formyl-THF = 10-formyltetrahydrofolate(2-)
  PRGA = N(1)-(5-phospho-beta-D-ribosyl)glycinamide(1-)
  N-Formyl-GAR = N(2)-formyl-N(1)-(5-phospho-beta-D-ribosyl)glycinamide(2-)
  Homologues of formyl transferase (LOC_OS05G18790.1) = any of LOC125522743, TuG1812G0100004573.01

Genes (6): LOC125508958, LOC125522743, LOC125536221, LOC125540101, LOC125544487, TuG1812G0100004573.01

These steps make up the pathway: Tetrahydrofolate biosynthesis I
Plant Reactome R-TUR-1119265; GO: tetrahydrofolate biosynthetic process (GO:0046654)

Parent pathway: Cofactor biosyntheses